Cytoskeleton in muscle cells - Choristoneura fumiferana (eastern spruce budworm)
KEGG pathway cfum04820
Organism: Choristoneura fumiferana (eastern spruce budworm) (Eukaryotes > Animals > Insects > Lepidoptera)
Derived from the reference map by orthology, which does not show that the pathway is active here.
Only part of this genome's gene assignments is listed here.
Class: Cellular Processes > Cell motility

[Genes]
141426342: sodium/potassium-transporting ATPase subunit beta-1-like [K01540]
141433620: enolase-like [K01689; EC 4.2.1.11]
141437324: enolase-like [K01689; EC 4.2.1.11]
capu (141431735): formin 2 [K02184]
DAAM (141429537): dishevelled associated activator of morphogenesis [K04512]
wb (141445686): laminin, alpha 1/2 [K05637]
141441878: vinculin [K05700]
mys (141428176): integrin beta 1 [K05719]
141443829: diaphanous 2 [K05741]
alpha-Spec (141439759): spectrin alpha, non-erythrocytic (fodrin) [K06114]
beta-Spec (141429745): spectrin beta, non-erythrocytic 1/4/5 [K06115]
kst (141443153): spectrin beta, non-erythrocytic 1/4/5 [K06115]
Col4a1 (141426610): collagen type IV alpha [K06237]
vkg (141426611): collagen type IV alpha [K06237]
141437611: agrin [K06254]
Dg (141435077): dystroglycan 1 [K06265]
rhea (141443256): talin [K06271]
mew (141437382): integrin alpha 7 [K06583]
if (141427915): integrin alpha 8 [K06584]
141427951: integrin alpha 8 [K06584]
141432223: integrin alpha 9 [K06585]
Ldlr (141432071): nidogen (entactin) [K06826]
141438340: lamin B [K07611]
141441778: collagen type IX alpha [K08131]
141438606: LOW QUALITY PROTEIN: uncharacterized protein [K09255]
Mlp60A (141443361): cysteine and glycine-rich protein [K09377]
zip (141428828): myosin heavy chain 9/10/11/14 [K10352]
cpa (141435327): F-actin-capping protein subunit alpha [K10364]
cpb (141441372): F-actin-capping protein subunit beta [K10365]
tmod (141427298): tropomodulin [K10370]
wupA (141445136): troponin I, cardiac muscle [K12044]
141445238: troponin I, cardiac muscle [K12044]
TpnT (141445627): troponin T, fast skeletal muscle [K12046]
Scgbeta (141442659): beta-sarcoglycan [K12566]
MnM (141436606): titin [K12567; EC 2.7.11.1]
Mhc (141437124): myosin heavy chain 6/7 [K17751]
Msp300 (141432246): nesprin-1 [K19326]
LBR (141436259): Delta14-sterol reductase (lamin-B receptor) [K19532; EC 1.3.1.70]
141439869: fibrillin 2/3 [K23342]
Frl (141437266): formic-like protein [K23957]
form3 (141439254): inverted formin-2 [K23958]
Syn1 (141432010): beta-syntrophin [K24064]
Scgalpha (141442318): epsilon-sarcoglycan [K27061]
